# Cell cycle organisation > mitosis and meiosis > meiotic recombination > meiotic double strand break initiation

Organism: Trochodendron aralioides
Source: MapMan bin assignment (PLAZA 5.0)

Cell cycle organisation > mitosis and meiosis > meiotic recombination > meiotic double strand break initiation > meiotic topoisomerase-VI complex (6):
TAR374G1125, TAR626G1328, TAR629G1006, TAR622G0653, TAR629G0717, TAR375G0317

Cell cycle organisation > mitosis and meiosis > meiotic recombination > meiotic double strand break initiation > accessory protein (PRD1/MEI1) (1):
TAR362G0451

Cell cycle organisation > mitosis and meiosis > meiotic recombination > meiotic double strand break initiation > accessory protein (PRD2/MEI4) (1):
- TAR626G0465

Cell cycle organisation > mitosis and meiosis > meiotic recombination > meiotic double strand break initiation > accessory protein (PRD3/PAIR1) (2):
TAR375G0141, TAR629G3222

Cell cycle organisation > mitosis and meiosis > meiotic recombination > meiotic double strand break initiation > accessory protein (DFO) (1):
- TAR623G0341

Identifier: 13.3.5.2
Parent bin: Cell cycle organisation > mitosis and meiosis > meiotic recombination
Child terms with annotated genes: Cell cycle organisation > mitosis and meiosis > meiotic recombination > meiotic double strand break initiation > meiotic topoisomerase-VI complex (6); Cell cycle organisation > mitosis and meiosis > meiotic recombination > meiotic double strand break initiation > accessory protein (PRD1/MEI1) (1); Cell cycle organisation > mitosis and meiosis > meiotic recombination > meiotic double strand break initiation > accessory protein (PRD2/MEI4) (1); Cell cycle organisation > mitosis and meiosis > meiotic recombination > meiotic double strand break initiation > accessory protein (PRD3/PAIR1) (2); Cell cycle organisation > mitosis and meiosis > meiotic recombination > meiotic double strand break initiation > accessory protein (DFO) (1)
